EMBL GEMs Streptomyces glaucescens GLA O: Murein Biosynthesis
Organism: Streptomyces glaucescens GLA O
12 reactions and 7 genes.
The model file names no subsystems; reactions are grouped by the subsystem or pathway that their identifiers have in BiGG, VMH, KEGG or MetaCyc, so a group may be only a fragment of its pathway.

reaction | equation | compartment | EC | gene rule | PMID
ACNPLYS: N-Acetylneuraminate pyruvate-lyase | N-Acetyl-D-mannosamine + H2O + Phosphoenolpyruvate -> N-Acetylneuraminate + Phosphate | cytosol | 2.5.1.56 | WP_043503567.1 | -
MDDCP5pp: Murein D,D-carboxypeptidase (murein5p3p) (periplasm) | H2O + Two linked disacharide pentapeptide and tripeptide murein units (uncrosslinked, middle of chain) -> D-Alanine + Two linked disacharide tetrapeptide and tripeptide murein units (uncrosslinked, middle of chain) | periplasm | 3.4.16.4 | WP_078957724.1 or WP_078957757.1 or WP_078957772.1 | -
MPTG: Murein polymerizing transglycosylase | 2 Undecaprenyl-diphospho-N-acetylmuramoyl-(N-acetylglucosamine)-L-ala-D-glu-meso-2,6-diaminopimeloyl-D-ala-D-ala [cytosol] -> 2 H+ [cytosol] + 2 Undecaprenyl diphosphate [cytosol] + Two linked disacharide pentapeptide murein units (uncrosslinked, middle of chain) [periplasm] | several | - | WP_043502811.1 or WP_099052784.1 | -
MCTP1App: Murein crosslinking transpeptidase 1A:(A2pm->D-ala) (periplasm) | Two linked disacharide pentapeptide murein units (uncrosslinked, middle of chain) -> D-Alanine + Two disacharide linked murein units, pentapeptide crosslinked tetrapeptide (A2pm->D-ala) (middle of chain) | periplasm | - | WP_043500845.1 | -
MDDCP1pp: Murein D,D-carboxypeptidase (murein5px4p) (periplasm) | H2O + Two disacharide linked murein units, pentapeptide crosslinked tetrapeptide (A2pm->D-ala) (middle of chain) -> D-Alanine + Two disacharide linked murein units, tetrapeptide corsslinked tetrapeptide (A2pm->D-ala) (middle of chain) | periplasm | 3.4.16.4 | WP_078957724.1 or WP_078957757.1 or WP_078957772.1 | -
MCTP1Bpp: Murein crosslinking transpeptidase 1B:(A2pm->A2pm) (periplasm) | Two linked disacharide pentapeptide murein units (uncrosslinked, middle of chain) -> D-Alanyl-D-alanine + Two disacharide linked murein units, pentapeptide corsslinked tripeptide (A2pm->A2pm) (middle of chain) | periplasm | - | WP_043500845.1 | -
MLDCP3App: Murein L,D-carboxypeptidase (murein5px3p) (periplasm) | H2O + Two disacharide linked murein units, pentapeptide corsslinked tripeptide (A2pm->A2pm) (middle of chain) -> D-Alanyl-D-alanine + Two disacharide linked murein units, tripeptide crosslinked tripeptide (A2pm->A2pm) (middle of chain) | periplasm | 3.4.17.13 | - | -
MDDCP3pp: Murein D,D-carboxypeptidase (murein5p5p) (periplasm) | H2O + Two linked disacharide pentapeptide murein units (uncrosslinked, middle of chain) -> D-Alanine + Two linked disacharide pentapeptide and tetrapeptide murein units (uncrosslinked, middle of chain) | periplasm | 3.4.16.4 | WP_078957724.1 or WP_078957757.1 or WP_078957772.1 | -
MDDCP4pp: Murein D,D-carboxypeptidase (murein5p4p) (periplasm) | H2O + Two linked disacharide pentapeptide and tetrapeptide murein units (uncrosslinked, middle of chain) -> D-Alanine + Two linked disacharide tetrapeptide murein units (uncrosslinked, middle of chain) | periplasm | 3.4.16.4 | WP_078957724.1 or WP_078957757.1 or WP_078957772.1 | -
MPTG2: Murein polymerizing transglycosylase 2 (three linked units) | Undecaprenyl-diphospho-N-acetylmuramoyl-(N-acetylglucosamine)-L-ala-D-glu-meso-2,6-diaminopimeloyl-D-ala-D-ala [cytosol] + Two linked disacharide pentapeptide murein units (uncrosslinked, middle of chain) [periplasm] -> H+ [cytosol] + Undecaprenyl diphosphate [cytosol] + Three linked disacharide pentapeptide murein units (uncrosslinked, middle of chain) [periplasm] | several | - | - | -
MCTP2App: Murein crosslinking transpeptidase 1A:(A2pm->D-ala) (periplasm) | Three linked disacharide pentapeptide murein units (uncrosslinked, middle of chain) -> 2 D-Alanine + Three disacharide linked murein units (pentapeptide crosslinked tetrapeptide (A2pm->D-ala) tetrapeptide corsslinked tetrapeptide (A2pm->D-ala)) (middle of chain) | periplasm | - | WP_043500845.1 | -
MDDCP2pp: Murein D,D-carboxypeptidase (murein5px4px4p) (periplasm) | H2O + Three disacharide linked murein units (pentapeptide crosslinked tetrapeptide (A2pm->D-ala) tetrapeptide corsslinked tetrapeptide (A2pm->D-ala)) (middle of chain) -> D-Alanine + Three disacharide linked murein units (tetrapeptide crosslinked tetrapeptide (A2pm->D-ala) & tetrapeptide corsslinked tetrapeptide (A2pm->D-ala)) (middle of chain) | periplasm | 3.4.16.4 | WP_078957724.1 or WP_078957757.1 or WP_078957772.1 | -

Genes: WP_043503567.1, WP_043500845.1, WP_078957724.1, WP_078957757.1, WP_078957772.1, WP_043502811.1, WP_099052784.1